N-acetylneuraminate metabolism in Anaerosporobacter mobilis DSM 15930

Class: Amino-sugar metabolism. Proteins placed by automatic annotation (unreviewed entries).

Member: N-acylneuraminate cytidylyltransferase (EC 2.7.7.43). Genes: SAMN02746066_03344 (A0A1M7LPJ0)
  an N-acylneuraminate + CTP = a CMP-N-acyl-beta-neuraminate + diphosphate [RHEA:11344]
